Pathway: One carbon pool by folate - Streptomyces tubercidicus
KEGG pathway stud00670
Organism: Streptomyces tubercidicus (Prokaryotes > Bacteria > Actinomycetota > Streptomyces)
Genes are placed on KEGG's reference pathway by orthology. The organism may not use every step.
Class: Metabolism > Metabolism of cofactors and vitamins

Betaine biosynthesis, choline => betaine (module M00555, complete in this genome)
(1) Choline => Betaine aldehyde. Choline + Oxygen <=> Betaine aldehyde + Hydrogen peroxide (R01022, EC 1.1.3.17). Catalysed by choline oxidase: STRTU_001104.
(2) Betaine aldehyde => Betaine. Betaine aldehyde + NAD+ + H2O <=> Betaine + NADH + 2 H+ (R02565, EC 1.2.1.8). Catalysed by betaine-aldehyde dehydrogenase: STRTU_001102, STRTU_001880, STRTU_001906, STRTU_002670. Alternatively: Betaine aldehyde + NADP+ + H2O <=> Betaine + NADPH + 2 H+ (R02566, EC 1.2.1.8). Catalysed by betaine-aldehyde dehydrogenase: STRTU_001102, STRTU_001880, STRTU_001906, STRTU_002670. Alternatively: Betaine aldehyde + Oxygen + H2O <=> Betaine + Hydrogen peroxide (R08211, EC 1.1.3.17). Catalysed by choline oxidase: STRTU_001104.

Cysteine biosynthesis, homocysteine + serine => cysteine (module M00338, complete in this genome)
(1) L-Serine + L-Homocysteine => L-Cystathionine. L-Serine + L-Homocysteine <=> L-Cystathionine + H2O (R01290, EC 4.2.1.22). Catalysed by cystathionine beta-synthase: STRTU_004307.
(2) L-Cystathionine => L-Cysteine. L-Cystathionine + H2O <=> L-Cysteine + Ammonia + 2-Oxobutanoate (R01001, EC 4.4.1.1). Catalysed by cystathionine gamma-lyase: STRTU_003455.

Methionine degradation (module M00035, partly present)
(1) L-Methionine => S-Adenosyl-L-methionine. Orthophosphate + Diphosphate + S-Adenosyl-L-methionine <=> ATP + L-Methionine + H2O (R00177, EC 2.5.1.6). Catalysed by S-adenosylmethionine synthetase: metK (STRTU_005964).
(2) S-Adenosyl-L-methionine => S-Adenosyl-L-homocysteine. Reaction R04858. No gene is listed for this step.
(3) S-Adenosyl-L-homocysteine => L-Homocysteine. S-Adenosyl-L-homocysteine + H2O <=> Adenosine + L-Homocysteine (R00192, EC 3.13.2.1). Catalysed by adenosylhomocysteinase: STRTU_002615, ahcY (STRTU_004376).
(4) L-Serine + L-Homocysteine => L-Cystathionine. Reaction R01290 (STRTU_004307), as in step 1 of module M00338.

C1-unit interconversion, prokaryotes (module M00140, partly present)
(1) Tetrahydrofolate <=> 5,10-Methylenetetrahydrofolate. 5,10-Methylenetetrahydrofolate + Glycine + H2O <=> Tetrahydrofolate + L-Serine (R00945, EC 2.1.2.1). Catalysed by glycine hydroxymethyltransferase: STRTU_002083, STRTU_002185, STRTU_002642.
(2) 5,10-Methylenetetrahydrofolate <=> 5,10-Methenyltetrahydrofolate. 5,10-Methylenetetrahydrofolate + NADP+ <=> 5,10-Methenyltetrahydrofolate + NADPH (R01220, EC 1.5.1.5). Catalysed by methylenetetrahydrofolate dehydrogenase (NADP+) / methenyltetrahydrofolate cyclohydrolase: STRTU_002686, STRTU_006575.
(3) 5,10-Methenyltetrahydrofolate <=> 10-Formyltetrahydrofolate. 5,10-Methenyltetrahydrofolate + H2O <=> 10-Formyltetrahydrofolate + H+ (R01655, EC 3.5.4.9). Catalysed by methylenetetrahydrofolate dehydrogenase (NADP+) / methenyltetrahydrofolate cyclohydrolase: STRTU_002686, STRTU_006575.
(4) 10-Formyltetrahydrofolate <=> Tetrahydrofolate. Reaction R00943. No gene is listed for this step.

Further reactions
* Tetrahydrofolate + N,N-Dimethylglycine => 5,10-Methylenetetrahydrofolate + Sarcosine. N,N-Dimethylglycine + Tetrahydrofolate + Oxygen <=> Sarcosine + 5,10-Methylenetetrahydrofolate + Hydrogen peroxide (R01564, EC 1.5.3.10). Catalysed by dimethylglycine oxidase: STRTU_006579.
* 5-Methyltetrahydrofolate <=> Tetrahydrofolate. 5-Methyltetrahydrofolate + L-Homocysteine <=> Tetrahydrofolate + L-Methionine (R00946, EC 2.1.1.13). Catalysed by 5-methyltetrahydrofolate--homocysteine methyltransferase: metH (STRTU_005772).
* Tetrahydrofolate <=> 5,10-Methylenetetrahydrofolate. [Protein]-S8-aminomethyldihydrolipoyllysine + Tetrahydrofolate <=> Dihydrolipoylprotein + 5,10-Methylenetetrahydrofolate + Ammonia (R04125, EC 2.1.2.10). Catalysed by glycine cleavage system T protein (aminomethyltransferase): gcvT (STRTU_002081).
* 5,10-Methylenetetrahydrofolate <=> Tetrahydrofolate. 5,10-Methylenetetrahydrofolate + dUMP + NADPH + H+ <=> Tetrahydrofolate + dTMP + NADP+ (R06613, EC 2.1.1.148). Catalysed by thymidylate synthase (FAD): thyX (STRTU_001822).
* 5,10-Methylenetetrahydrofolate => 5-Methyltetrahydrofolate. 5-Methyltetrahydrofolate + NAD+ <=> 5,10-Methylenetetrahydrofolate + NADH + H+ (R07168, EC 1.5.1.54). Catalysed by methylenetetrahydrofolate reductase (NADH): metF (STRTU_005298).
* 5,10-Methenyltetrahydrofolate => Folinic acid. Folinic acid <=> 5,10-Methenyltetrahydrofolate + H2O (R02300, EC 2.1.2.10). Catalysed by glycine cleavage system T protein (aminomethyltransferase): gcvT.
* Folinic acid => 5,10-Methenyltetrahydrofolate. ATP + Folinic acid + H+ <=> ADP + Orthophosphate + 5,10-Methenyltetrahydrofolate (R02301, EC 6.3.3.2). Catalysed by 5-formyltetrahydrofolate cyclo-ligase: STRTU_004180.
* 5,10-Methenyltetrahydrofolate => Tetrahydrofolate. 5'-Phosphoribosylglycinamide + 5,10-Methenyltetrahydrofolate + H2O <=> 5'-Phosphoribosyl-N-formylglycinamide + Tetrahydrofolate (R04326, EC 2.1.2.2). Catalysed by phosphoribosylglycinamide formyltransferase 1: STRTU_001314, purN (STRTU_002690).
* 10-Formyltetrahydrofolate => Tetrahydrofolate. 10-Formyltetrahydrofolate + H2O <=> Formate + Tetrahydrofolate (R00944, EC 3.5.1.10). Catalysed by formyltetrahydrofolate deformylase: purU (STRTU_002738).
* 10-Formyltetrahydrofolate <=> Tetrahydrofolate. 10-Formyltetrahydrofolate + 5'-Phosphoribosylglycinamide <=> Tetrahydrofolate + 5'-Phosphoribosyl-N-formylglycinamide (R04325, EC 2.1.2.2). Catalysed by phosphoribosylglycinamide formyltransferase 1: STRTU_001314, purN.
* 10-Formyltetrahydrofolate <=> Tetrahydrofolate. 10-Formyltetrahydrofolate + 1-(5'-Phosphoribosyl)-5-amino-4-imidazolecarboxamide <=> Tetrahydrofolate + 1-(5'-Phosphoribosyl)-5-formamido-4-imidazolecarboxamide (R04560, EC 2.1.2.3). Catalysed by phosphoribosylaminoimidazolecarboxamide formyltransferase / IMP cyclohydrolase: purH (STRTU_002689).
* L-Homocysteine => L-Methionine. S-Methyl-L-methionine + L-Homocysteine <=> 2 L-Methionine (R11063, EC 2.1.1.10). Catalysed by homocysteine S-methyltransferase: mmuM (STRTU_000865).

Other genes on the map
* gcvP (STRTU_006324): aminomethyl-transferring glycine dehydrogenase [K00281; EC 1.4.4.2]
* lpdA (STRTU_001516): dihydrolipoyl dehydrogenase [K00382; EC 1.8.1.4]
* lpdA (STRTU_005223): dihydrolipoyl dehydrogenase [K00382; EC 1.8.1.4]
* gcvH (STRTU_002082): glycine cleavage system protein GcvH [K02437]

Modules complete in this genome
* Cysteine biosynthesis, homocysteine + serine => cysteine (M00338)
* Betaine biosynthesis, choline => betaine (M00555)
* Glycine cleavage system (M00621)
